Pathway: Isoquinoline alkaloid biosynthesis - Nymphaea colorata (blue-petal water lily)
KEGG pathway ncol00950
Organism: Nymphaea colorata (blue-petal water lily) (Eukaryotes > Plants > Basal angiosperms > Water-lily family)
The steps and any description are KEGG's general ones. This genome's genes are matched to them by orthology.
Class: Metabolism > Biosynthesis of other secondary metabolites

Reactions:
Dopamine => 3,4-Dihydroxyphenylacetaldehyde. Dopamine + H2O + Oxygen <=> 3,4-Dihydroxyphenylacetaldehyde + Ammonia + Hydrogen peroxide (R04300, EC 1.4.3.21). Catalysed by primary-amine oxidase: 116250522, 116257595.
3,4-Dihydroxy-L-phenylalanine => Dopamine. 3,4-Dihydroxy-L-phenylalanine <=> Dopamine + CO2 (R02080, EC 4.1.1.28). Catalysed by aromatic-L-amino-acid/L-tryptophan decarboxylase: 116251327, 116263521, 116263822, 116265509, 116267273, 116248435.
L-Tyrosine => 3-(4-Hydroxyphenyl)pyruvate. L-Tyrosine + 2-Oxoglutarate <=> 3-(4-Hydroxyphenyl)pyruvate + L-Glutamate (R00734, EC 2.6.1.1, 2.6.1.5). Catalysed by aspartate aminotransferase, chloroplastic: 116251293; tyrosine aminotransferase: 116245653; aspartate aminotransferase, cytoplasmic: 116255635; aspartate aminotransferase, mitochondrial: 116267090, 116248824; bifunctional aspartate aminotransferase and glutamate/aspartate-prephenate aminotransferase: 116262782.
L-Tyrosine => Tyramine. L-Tyrosine <=> Tyramine + CO2 (R00736, EC 4.1.1.28). Catalysed by aromatic-L-amino-acid/L-tryptophan decarboxylase: 116251327, 116263521, 116263822, 116265509, 116267273, 116248435.
Norbelladine => 4'-O-Methylnorbelladine. Norbelladine + S-Adenosyl-L-methionine <=> 4'-O-Methylnorbelladine + S-Adenosyl-L-homocysteine (R08437, EC 2.1.1.336). Catalysed by norbelladine O-methyltransferase: 116248520.
